Valine, leucine, and isoleucine metabolism in Xylella fastidiosa 9a5c
Subsystem of EMBL GEMs Xylella fastidiosa 9a5c, a genome-scale metabolic model of Xylella fastidiosa 9a5c. It holds 15 reactions and 9 genes.
The model file names no subsystems; reactions are grouped by the subsystem or pathway that their identifiers have in BiGG, VMH, KEGG or MetaCyc, so a group may be only a fragment of its pathway.

reaction | equation | compartment | EC | gene rule | PMID
ACLS: Acetolactate synthase | H+ + 2 Pyruvate -> (S)-2-Acetolactate + CO2 | cytosol | 2.2.1.6 | - | -
KARA1: Ketol-acid reductoisomerase (2,3-dihydroxy-3-methylbutanoate) | (R)-2,3-Dihydroxy-3-methylbutanoate + NADP+ <-> (S)-2-Acetolactate + H+ + NADPH | cytosol | 1.1.1.86 | WP_031336609.1 | -
DHAD1: Dihydroxy-acid dehydratase (2,3-dihydroxy-3-methylbutanoate) | (R)-2,3-Dihydroxy-3-methylbutanoate -> 3-Methyl-2-oxobutanoate + H2O | cytosol | 4.2.1.9 | WP_010892645.1 or WP_010895022.1 | -
IPPS: 2-isopropylmalate synthase | 3-Methyl-2-oxobutanoate + Acetyl-CoA + H2O -> 3-Carboxy-3-hydroxy-4-methylpentanoate + CoA + H+ | cytosol | 2.3.3.13 | WP_010894285.1 | -
IPPMIb: 2-isopropylmalate hydratase | 2-Isopropylmaleate + H2O <-> 3-Carboxy-3-hydroxy-4-methylpentanoate | cytosol | 4.2.1.33 | WP_010894820.1 and WP_010894821.1 | -
VALTA: Valine transaminase | 2-Oxoglutarate + L-Valine <-> 3-Methyl-2-oxobutanoate + L-Glutamate | cytosol | 2.6.1.6 | WP_010894456.1 | -
ILETA: Isoleucine transaminase | 2-Oxoglutarate + L-Isoleucine <-> (S)-3-Methyl-2-oxopentanoate + L-Glutamate | cytosol | 2.6.1.42 | WP_010894456.1 | -
LEUTA: Leucine transaminase | 2-Oxoglutarate + L-Leucine <-> 4-Methyl-2-oxopentanoate + L-Glutamate | cytosol | 2.6.1.67 | WP_010894456.1 | -
IPMD: 3-isopropylmalate dehydrogenase | 3-Carboxy-2-hydroxy-4-methylpentanoate + NAD+ -> 3-Carboxy-4-methyl-2-oxopentanoate + H+ + NADH | cytosol | 1.1.1.85 | WP_010894818.1 | -
OMCDC: 2-Oxo-4-methyl-3-carboxypentanoate decarboxylation | 3-Carboxy-4-methyl-2-oxopentanoate + H+ -> 4-Methyl-2-oxopentanoate + CO2 | cytosol | 1.1.1.85 | none (spontaneous) | -
IPPMIa: 3-isopropylmalate dehydratase | 3-Carboxy-2-hydroxy-4-methylpentanoate <-> 2-Isopropylmaleate + H2O | cytosol | 4.2.1.33 | WP_010894820.1 and WP_010894821.1 | -
THRD_L: L-threonine deaminase | L-Threonine -> 2-Oxobutanoate + Ammonium | cytosol | 4.3.1.19 | WP_031337829.1 | -
ACHBS: 2-aceto-2-hydroxybutanoate synthase | 2-Oxobutanoate + H+ + Pyruvate -> (S)-2-Aceto-2-hydroxybutanoate + CO2 | cytosol | 2.2.1.6 | - | -
KARA2: Ketol-acid reductoisomerase (2-Acetolactate) | (S)-2-Aceto-2-hydroxybutanoate + H+ + NADPH <-> (R)-2,3-Dihydroxy-3-methylpentanoate + NADP+ | cytosol | 1.1.1.86 | WP_031336609.1 | -
DHAD2: Dihydroxy-acid dehydratase (2,3-dihydroxy-3-methylpentanoate) | (R)-2,3-Dihydroxy-3-methylpentanoate -> (S)-3-Methyl-2-oxopentanoate + H2O | cytosol | 4.2.1.9 | WP_010892645.1 or WP_010895022.1 | -

Genes: WP_010892645.1, WP_010895022.1, WP_010894456.1, WP_010894818.1, WP_010894820.1, WP_010894821.1, WP_010894285.1, WP_031336609.1, WP_031337829.1